Organism: Magnolia biondii
Source: MapMan bin assignment (PLAZA 5.0)

Genes assigned to this bin (1):
- MBI19_g36756_MAGBIO

MapMan bin: Amino acid metabolism > biosynthesis > shikimate family > tryptophan > phosphoribosyanthranilate isomerase
Identifier: 4.1.5.3.3
Parent bin: Amino acid metabolism > biosynthesis > shikimate family > tryptophan
